Lipid metabolism > fatty acid biosynthesis > acetyl-CoA carboxylation
Lonicera japonica, MapMan bin assignment (PLAZA 5.0)

Identifier: 5.1.3
Parent bin: Lipid metabolism > fatty acid biosynthesis
Child terms with annotated genes: Lipid metabolism > fatty acid biosynthesis > acetyl-CoA carboxylation > monomeric acetyl-CoA carboxylase (1); Lipid metabolism > fatty acid biosynthesis > acetyl-CoA carboxylation > polymeric acetyl-CoA carboxylase complex (11)

Lipid metabolism > fatty acid biosynthesis > acetyl-CoA carboxylation > monomeric acetyl-CoA carboxylase (1):
- Lj4C108T3

Lipid metabolism > fatty acid biosynthesis > acetyl-CoA carboxylation > polymeric acetyl-CoA carboxylase complex (11):
Lj6C712T5, Lj2A78G32, Lj2C1239T39, Lj1C578G6, Lj2A1237T126, Lj1C962T11, Lj4C117T5, Lj3A957T37, Lj5A105G60, Lj9A470T60, Lj5A68T67
